MapMan bin: Cell cycle organisation > mitosis and meiosis > chromatin condensation > condensin II complex
Species: Zea mays
Database: MapMan bin assignment (PLAZA 5.0)
Identifier: 13.3.1.3
Parent bin: Cell cycle organisation > mitosis and meiosis > chromatin condensation
Child terms with annotated genes: Cell cycle organisation > mitosis and meiosis > chromatin condensation > condensin II complex > component CAP-D2B (1); Cell cycle organisation > mitosis and meiosis > chromatin condensation > condensin II complex > component CAP-G2 (1); Cell cycle organisation > mitosis and meiosis > chromatin condensation > condensin II complex > component CAP-H2 (3)

Cell cycle organisation > mitosis and meiosis > chromatin condensation > condensin II complex > component CAP-D2B (1):
LOC103640950

Cell cycle organisation > mitosis and meiosis > chromatin condensation > condensin II complex > component CAP-G2 (1):
LOC100279225

Cell cycle organisation > mitosis and meiosis > chromatin condensation > condensin II complex > component CAP-H2 (3):
LOC100277921, LOC100501328, Zm00001eb139240
